# Polyamine metabolism > putrescine biosynthesis > cytosolic pathway > ornithine decarboxylase

Organism: Aegilops tauschii
Source: MapMan bin assignment (PLAZA 5.0)

Genes assigned to this bin (3):
- AET5Gv20771400
- AET5Gv20705900
- AET7Gv20392800

Identifier: 8.1.2.1
Parent bin: Polyamine metabolism > putrescine biosynthesis > cytosolic pathway
